# Histidine metabolism - Shigella flexneri NCTC1 (serotype 2a)
KEGG pathway sft00340
Organism: Shigella flexneri NCTC1 (serotype 2a) (Prokaryotes > Bacteria > Enterobacteria > Shigella)
Projected from a reference pathway through KEGG orthologs, so not all of it need apply to this organism.
Class: Metabolism > Amino acid metabolism

Histidine biosynthesis, PRPP => histidine (module M00026, complete in this genome)
Step 1: 5-Phospho-alpha-D-ribose 1-diphosphate <=> 1-(5-Phospho-D-ribosyl)-ATP. 1-(5-Phospho-D-ribosyl)-ATP + Diphosphate <=> ATP + 5-Phospho-alpha-D-ribose 1-diphosphate (R01071, EC 2.4.2.17). Catalysed by ATP phosphoribosyltransferase: hisG (NCTC1_02288).
Step 2: 1-(5-Phospho-D-ribosyl)-ATP => Phosphoribosyl-AMP. 1-(5-Phospho-D-ribosyl)-ATP + H2O <=> Phosphoribosyl-AMP + Diphosphate (R04035, EC 3.6.1.31). Catalysed by phosphoribosyl-AMP cyclohydrolase / phosphoribosyl-ATP pyrophosphohydrolase: hisIE (NCTC1_02295).
Step 3: Phosphoribosyl-AMP => 5-(5-Phospho-D-ribosylaminoformimino)-1-(5-phosphoribosyl)-imidazole-4-carboxamide. Phosphoribosyl-AMP + H2O <=> 5-(5-Phospho-D-ribosylaminoformimino)-1-(5-phosphoribosyl)-imidazole-4-carboxamide (R04037, EC 3.5.4.19). Catalysed by phosphoribosyl-AMP cyclohydrolase / phosphoribosyl-ATP pyrophosphohydrolase: hisIE.
Step 4: 5-(5-Phospho-D-ribosylaminoformimino)-1-(5-phosphoribosyl)-imidazole-4-carboxamide <=> N-(5'-Phospho-D-1'-ribulosylformimino)-5-amino-1-(5''-phospho-D-ribosyl)-4-imidazolecarboxamide (R04640, EC 5.3.1.16). Catalysed by phosphoribosylformimino-5-aminoimidazole carboxamide ribotide isomerase: hisA (NCTC1_02293).
Step 5: N-(5'-Phospho-D-1'-ribulosylformimino)-5-amino-1-(5''-phospho-D-ribosyl)-4-imidazolecarboxamide => D-erythro-1-(Imidazol-4-yl)glycerol 3-phosphate. N-(5'-Phospho-D-1'-ribulosylformimino)-5-amino-1-(5''-phospho-D-ribosyl)-4-imidazolecarboxamide + L-Glutamine <=> D-erythro-1-(Imidazol-4-yl)glycerol 3-phosphate + 1-(5'-Phosphoribosyl)-5-amino-4-imidazolecarboxamide + L-Glutamate (R04558, EC 4.3.2.10). Catalysed by imidazole glycerol-phosphate synthase subunit HisF: hisF (NCTC1_02294); imidazole glycerol-phosphate synthase subunit HisH: hisH (NCTC1_02292).
Step 6: D-erythro-1-(Imidazol-4-yl)glycerol 3-phosphate => 3-(Imidazol-4-yl)-2-oxopropyl phosphate. D-erythro-1-(Imidazol-4-yl)glycerol 3-phosphate <=> 3-(Imidazol-4-yl)-2-oxopropyl phosphate + H2O (R03457, EC 4.2.1.19). Catalysed by imidazoleglycerol-phosphate dehydratase / histidinol-phosphatase: hisB (NCTC1_02291).
Step 7: 3-(Imidazol-4-yl)-2-oxopropyl phosphate <=> L-Histidinol phosphate. L-Histidinol phosphate + 2-Oxoglutarate <=> 3-(Imidazol-4-yl)-2-oxopropyl phosphate + L-Glutamate (R03243, EC 2.6.1.9). Catalysed by histidinol-phosphate aminotransferase: hisC (NCTC1_02290).
Step 8: L-Histidinol phosphate => L-Histidinol. L-Histidinol phosphate + H2O <=> L-Histidinol + Orthophosphate (R03013, EC 3.1.3.15). Catalysed by imidazoleglycerol-phosphate dehydratase / histidinol-phosphatase: hisB.
Step 9: L-Histidinol => L-Histidinal. L-Histidinol + NAD+ <=> L-Histidinal + NADH + H+ (R03012, EC 1.1.1.23). Catalysed by histidinol dehydrogenase: hisD (NCTC1_02289).
Step 10: L-Histidinal => L-Histidine. L-Histidinal + H2O + NAD+ <=> L-Histidine + NADH + H+ (R01163, EC 1.1.1.23). Catalysed by histidinol dehydrogenase: hisD.

Modules complete in this genome
Histidine biosynthesis, PRPP => histidine (M00026)
